Organism: Borrelia coriaceae ATCC 43381. Proteins placed by automatic annotation (unreviewed entries).

Sub-pathway: L-seryl-tRNA(Sec) from L-serine and tRNA(Sec)
Step 1 of 1: serine--tRNA ligase (EC 6.1.1.11). Genes: serS (BCO_0092900, W5SU71)
  tRNA(Sec) + L-serine + ATP = L-seryl-tRNA(Sec) + AMP + diphosphate + H(+) [RHEA:42580]
  tRNA(Ser) + L-serine + ATP = L-seryl-tRNA(Ser) + AMP + diphosphate + H(+) [RHEA:12292]

Pathway: selenocysteinyl-tRNA(Sec) biosynthesis (aminoacyl-trna biosynthesis) in Borrelia coriaceae ATCC 43381.
